Protein modification > cysteine disulfide formation > endoplasmic reticulum > protein disulfide isomerase (PDI-S)
Sorghum bicolor, MapMan bin assignment (PLAZA 5.0)

Identifier: 18.12.1.6
Parent bin: Protein modification > cysteine disulfide formation > endoplasmic reticulum

Genes assigned to this bin (2):
- LOC8075317 (protein disulfide isomerase-like 2-2)
- LOC8076014 (protein disulfide isomerase-like 2-1)
